MapMan bin: Protein biosynthesis > ribosome biogenesis > small ribosomal subunit (SSU) > SSU processome > pre-40S ribosomal subunit nuclear assembly > assembly factor (UTP14)
Species: Triticum turgidum
Database: MapMan bin assignment (PLAZA 5.0)
Identifier: 17.1.3.2.1.11
Parent bin: Protein biosynthesis > ribosome biogenesis > small ribosomal subunit (SSU) > SSU processome > pre-40S ribosomal subunit nuclear assembly

Genes assigned to this bin (2):
- TRITD7Av1G185130
- TRITD7Bv1G135620
